Tricarboxylic acid cycle in Oryzomonas japonica

Class: Carbohydrate metabolism. Proteins placed by automatic annotation (unreviewed entries).

Sub-pathway: isocitrate from oxaloacetate
Step 2 of 2: aconitate hydratase (EC 4.2.1.3); 2-methylisocitrate dehydratase (EC 4.2.1.99). Genes: F6V25_04845 (A0A7J4ZUY7)
  citrate = D-threo-isocitrate [RHEA:10336]
  (2S,3R)-3-hydroxybutane-1,2,3-tricarboxylate = 2-methyl-cis-aconitate + H2O [RHEA:17941]

Sub-pathway: succinate from succinyl-CoA (ligase route)
Step 1 of 1: succinate--CoA ligase (ADP-forming) (EC 6.2.1.5); succinate--CoA ligase (GDP-forming) (EC 6.2.1.4). Genes: sucD (F6V25_07645, A0A7J4ZR00), sucC (F6V25_07650, A0A7J4ZS52)
  succinate + ATP + CoA = succinyl-CoA + ADP + phosphate [RHEA:17661]
  GTP + succinate + CoA = succinyl-CoA + GDP + phosphate [RHEA:22120]

Not placed at a step:
Other members. Genes: F6V25_07275 (A0A7J4ZSK1)
